Organism: Saccharomyces cerevisiae S288C

Components:
TPK3 (cAMP-dependent protein kinase type 3, UniProt P05986)
TPK1 (cAMP-dependent protein kinase type 1, UniProt P06244)
TPK2 (cAMP-dependent protein kinase type 2, UniProt P06245)
BCY1 (cAMP-dependent protein kinase regulatory subunit, UniProt P07278)

Evidence: machine learning method evidence used in automatic assertion (ECO:0008004)

Complex: Predicted complex BCY1-TPK1-TPK2-TPK3
Complex Portal accession: CPX-27099